# Flagellar assembly - Streptomyces seoulensis
KEGG pathway sseo02040
Organism: Streptomyces seoulensis (Prokaryotes > Bacteria > Actinomycetota > Streptomyces)
The steps and any description are KEGG's general ones. This genome's genes are matched to them by orthology.
Class: Cellular Processes > Cell motility

## Genes
D0Z67_22135: RNA polymerase sigma factor [K03086]
D0Z67_08800: RNA polymerase sigma factor [K03086]
whiG (D0Z67_21170): RNA polymerase sigma factor WhiG [K02405]
